Nitrate reduction (assimilation) in Beggiatoa leptomitoformis

Class: Nitrogen metabolism. Proteins placed by automatic annotation (unreviewed entries).

Other members. Genes: BLE401_15600 (A0A2N9YHP0)
